Organism: Methylobacter tundripaludum SV96. Proteins placed by automatic annotation (unreviewed entries).

Member: apolipoprotein N-acyltransferase (EC 2.3.1.269). Genes: lnt (Mettu_2655, G3IRU9), lnt (Mettu_2683, G3IS50)
  N-terminal S-1,2-diacyl-sn-glyceryl-L-cysteinyl-[lipoprotein] + a glycerophospholipid = N-acyl-S-1,2-diacyl-sn-glyceryl-L-cysteinyl-[lipoprotein] + a 2-acyl-sn-glycero-3-phospholipid + H(+) [RHEA:48228]

Pathway: lipoprotein biosynthesis (N-acyl transfer) (protein modification) in Methylobacter tundripaludum SV96.
